Regulation of lemma joint development and leaf angle by cytokinin

Organism: Amborella trichopoda
Source: Plant Reactome R-ATR-9828944; GO: gravitropism (GO:0009630)

Inferred computationally, by protein orthology, from the curated rice pathway; names of forms and residue numbers follow that pathway's proteins.

Parent pathway: Shoot gravitropism: development, growth, and architecture of shoot in response to gravity

Steps (the source gives no order):

Reaction 1: Degradation of isopentenyladenine
Inputs: H+ + H2O + FAD + isopentenyladenine
Outputs: FADH2 + 3-methyl-2-butenal + Adenine
Location: endoplasmic reticulum lumen
Catalysed by: CKX3 (LOC18437669), cytokinin dehydrogenase activity (EC 1.5.99.12)
Where:
  isopentenyladenine = N(6)-dimethylallyladenine
  3-methyl-2-butenal = 3-methylbut-2-enal

Reaction 2: Degradation of trans-zeatin
Inputs: H+ + H2O + FAD + trans-zeatin
Outputs: FADH2 + Adenine + 3-methyl-4-trans-hydroxy-2-butenal
Location: endoplasmic reticulum lumen

Reaction 3: Degradation of trans-zeatin riboside
Inputs: H+ + H2O + FAD + trans-zeatin riboside
Outputs: FADH2 + adenosine + 3-methyl-4-trans-hydroxy-2-butenal
Location: endoplasmic reticulum lumen
Where:
  trans-zeatin riboside = 9-ribosyl-trans-zeatin

Genes (1): LOC18437669